MapMan bin: Cell cycle > interphase > DNA replication > elongation > single-stranded-DNA binding RPA complex > RPA1 component
Species: Arabidopsis thaliana
Database: MapMan bin assignment (Mercator4 X4, Ensembl Plants 39)
Identifier: 13.2.2.3.5.1
Parent bin: Cell cycle > interphase > DNA replication > elongation > single-stranded-DNA binding RPA complex

Genes assigned to this bin (4):
- AT4G19130 (Replication factor-A protein 1-like protein)
- RPA1A (replication protein A 1A)
- RPA70C (Replication factor-A protein 1-like protein)
- RPA70D (Replication factor-A protein 1-like protein)
